Sulfur relay system - Paraburkholderia dioscoreae
KEGG pathway pdio04122
Organism: Paraburkholderia dioscoreae (Prokaryotes > Bacteria > Betaproteobacteria > Paraburkholderia)
Genes are placed on KEGG's reference pathway by orthology. The organism may not use every step.
Class: Genetic Information Processing > Folding, sorting and degradation

Ubiquitin and ubiquitin-like proteins (Ubls) are signalling messengers that control many cellular functions, such as cell proliferation, apoptosis, and DNA repair. It is suggested that Ub-protein modification evolved from prokaryotic sulfurtransfer systems. Molybdenum cofactor (Moco) and thiamin are sulfur-containing cofactors whose biosynthesis includes a key sulfur transfer step that uses unique sulfur carrier proteins, MoaD and ThiS. Ubiquitin, MoaD, and ThiS are all structurally related proteins whose C-termini are activated through adenylation by homologous E1-like enzymes. s2T biosynthesis may share similar chemistry with Moco and thiamin synthesis. In Saccharomyces cerevisiae, Urm1 and Uba4 function as part of a ubl protein conjugation system, though they have sequence homology to bacterial sulfur-transfer enzymes and the ability to function in sulfur transfer.

## Interactions and regulation (reference wiring, genes placed by orthology)
* Key: -> activation, -| inhibition, => induced expression, =| repressed expression, --- binding, -+- dissociation, ..> indirect effect, -/- lost interaction, ... state change.
* nifS/iscS -> sseA
* nifS/iscS -> tusA
* moaD --- moeB/moeZ
* moaD -> moaE
* nifS/iscS -> moeB/moeZ

## Genes
* nifS (PDMSB3_1646.1): Cysteine desulfurase [K04487; EC 2.8.1.7]
* iscS (PDMSB3_1656.1): cysteine desulfurase (tRNA sulfurtransferase), PLP-dependent [K04487; EC 2.8.1.7]
* iscS (PDMSB3_2865): cysteine desulfurase used in synthesis of Fe-S cluster (tRNA 4-thiouridine sulfurtransferase) [K04487; EC 2.8.1.7]
* sseA (PDMSB3_0224.1): putative 3-mercaptopyruvate sulfurtransferase [K01011; EC 2.8.1.1, 2.8.1.2]
* tusA (PDMSB3_3098): Sulfur carrier protein TusA [K04085; EC 2.8.1.-]
* trmU (PDMSB3_0530): tRNA (5-methylaminomethyl-2-thiouridylate)-methyltransferase [K00566; EC 2.8.1.13]
* moaE (PDMSB3_1915): molybdopterin synthase, large subunit [K03635; EC 2.8.1.12]
* moaA (PDMSB3_0041.2): GTP 3',8-cyclase [K03639; EC 4.1.99.22]
* moaA (PDMSB3_3229): GTP 3',8-cyclase [K03639; EC 4.1.99.22]
* moaD (PDMSB3_1914): Molybdopterin synthase sulfur carrier subunit [K03636]
* moeB (PDMSB3_0359): Molybdopterin-synthase adenylyltransferase [K21029; EC 2.7.7.80]
* moeZ (PDMSB3_1588): Sulfur carrier protein CysO adenylyltransferase / Sulfur carrier protein CysO sulfurtransferase [K21147; EC 2.7.7.80, 2.7.7.-, 2.8.1.11, 2.8.1.-]
* moaC (PDMSB3_3693): molybdopterin biosynthesis, protein C [K03637; EC 4.6.1.17]
* mogA (PDMSB3_3269): molybdochelatase MogA, involved in Moco biosynthesis [K03831; EC 2.7.7.75]
* PDMSB3_4010: Thiamine biosynthesis protein ThiS [K03154]
